# beta-Lactam resistance - Streptomyces tubbatahanensis
KEGG pathway stub01501
Organism: Streptomyces tubbatahanensis (Prokaryotes > Bacteria > Actinomycetota > Streptomyces)
Genes are placed on KEGG's reference pathway by orthology. The organism may not use every step.
Class: Human Diseases > Drug resistance: antimicrobial

Interactions and regulation (reference wiring, genes placed by orthology):
  bla/MMF93_27265 [penP]/MMF93_06115 [penP] inhibits beta-Lactam antibiotics.
  beta-Lactam antibiotics inhibits mrdA and MMF93_08555 [ftsI].
  beta-Lactam antibiotics indirectly activates MMF93_21580 [oppA] group (MMF93_21580 [oppA], MMF93_21605 [oppA], MMF93_21585 [oppB], MMF93_21610 [oppB], MMF93_21590 [oppC], MMF93_21615 [oppC], MMF93_21595 [oppD], MMF93_21620 [oppD], MMF93_21600 [oppF], MMF93_21625 [oppF]).
  beta-Lactam antibiotics activates MMF93_30935 [blaR1].
  MMF93_21580 [oppA] group indirectly activates MMF93_22210 [nagZ]/MMF93_14155 [nagZ].

Genes:
  MMF93_22210: glycoside hydrolase family 3 protein [K01207; EC 3.2.1.52]
  MMF93_14155: glycoside hydrolase family 3 protein [K01207; EC 3.2.1.52]
  MMF93_21580: ABC transporter substrate-binding protein [K15580]
  MMF93_21605: ABC transporter substrate-binding protein [K15580]
  MMF93_21585: ABC transporter permease [K15581]
  MMF93_21610: ABC transporter permease [K15581]
  MMF93_21590: ABC transporter permease [K15582]
  MMF93_21615: ABC transporter permease [K15582]
  MMF93_21595: ABC transporter ATP-binding protein [K15583]
  MMF93_21620: ABC transporter ATP-binding protein [K15583]
  MMF93_21600: dipeptide ABC transporter ATP-binding protein [K10823]
  MMF93_21625: dipeptide ABC transporter ATP-binding protein [K10823]
  MMF93_30935: M56 family metallopeptidase [K02172]
  MMF93_27265: class A beta-lactamase-related serine hydrolase [K17836; EC 3.5.2.6]
  bla (MMF93_32320): class A beta-lactamase [K17836; EC 3.5.2.6]
  MMF93_06115: class A beta-lactamase-related serine hydrolase [K17836; EC 3.5.2.6]
  bla (MMF93_06125): class A beta-lactamase [K17836; EC 3.5.2.6]
  mrdA (MMF93_11130): penicillin-binding protein 2 [K05515; EC 3.4.16.4]
  MMF93_08555: penicillin-binding protein 2 [K03587; EC 3.4.16.4]
